Pathway: RNA polymerase - Allobrachymonas wangyanguii
KEGG pathway bwn03020
Organism: Allobrachymonas wangyanguii (Prokaryotes > Bacteria > Betaproteobacteria > Allobrachymonas)
The steps and any description are KEGG's general ones. This genome's genes are matched to them by orthology.
Only part of this genome's gene assignments is listed here.
Class: Genetic Information Processing > Transcription

Genes:
- ACI3EV_10560: DNA-directed RNA polymerase subunit alpha [K03040; EC 2.7.7.6]
- rpoB (ACI3EV_02040): DNA-directed RNA polymerase subunit beta [K03043; EC 2.7.7.6]
- rpoC (ACI3EV_02045): DNA-directed RNA polymerase subunit beta' [K03046; EC 2.7.7.6]
- rpoZ (ACI3EV_06025): DNA-directed RNA polymerase subunit omega [K03060; EC 2.7.7.6]
